GDP-L-fucose biosynthesis via de novo pathway in Paracellulophaga baltica

Class: Nucleotide-sugar biosynthesis. Proteins placed by automatic annotation (unreviewed entries).

Sub-pathway: GDP-L-fucose from GDP-alpha-D-mannose
Step 2 of 2: GDP-L-fucose synthase (EC 1.1.1.271). Genes: fcl (SAMN04487992_105301, A0A1G7H698)
  GDP-beta-L-fucose + NADP(+) = GDP-4-dehydro-alpha-D-rhamnose + NADPH + H(+) [RHEA:18885]
